One subsystem of EMBL GEMs Thiomonas intermedia ATCC 15466, a genome-scale metabolic model of Thiomonas intermedia ATCC 15466: 6 reactions and 3 genes.
The model file names no subsystems; reactions are grouped by the subsystem or pathway that their identifiers have in BiGG, VMH, KEGG or MetaCyc, so a group may be only a fragment of its pathway.

1. Lysine oxygenase, EC 1.13.12.2
   L-Lysine + O2 → CO2 + H+ + H2O + 5-Aminopentanamide  (cytosol)

2. APENTAMAH, EC 3.5.1.30
   H2O + 5-Aminopentanamide → 5-Aminopentanoate + Ammonia  (cytosol)

3. 5-aminopentanoate:2-oxoglutarate aminotransferase, EC 2.6.1.48
   2-Oxoglutarate + 5-Aminopentanoate ⇌ L-Glutamate + 5-Oxopentanoate  (cytosol)

4. Glutarate-semialdehyde:NAD+ oxidoreductase, EC 1.2.1.20
   H2O + NAD+ + 5-Oxopentanoate → 2 H+ + NADH + Glutarate  (cytosol)
   Genes: WP_079416340.1 or WP_079418163.1

5. Glutaryl-CoA synthetase, EC 6.2.1.6
   ATP + CoA + Glutarate → ADP + Phosphate + Glutaryl-CoA  (cytosol)

6. Glutaryl-CoA dehydrogenase (citosol), EC 1.3.99.7
   FAD + H+ + Glutaryl-CoA → Crotonoyl-CoA + CO2 + FADH2  (cytosol)
   Genes: WP_079418226.1

Genes: WP_079418226.1, WP_079416340.1, WP_079418163.1

Subsystem: Lysine metabolism